Organism: Halogranum amylolyticum. Proteins placed by automatic annotation (unreviewed entries).

Sub-pathway: S-adenosyl-L-methionine from L-methionine
Step 1 of 1: methionine adenosyltransferase (EC 2.5.1.6). Genes: mat (SAMN04487948_10667, A0A1H8T8M8)
  L-methionine + ATP + H2O = S-adenosyl-L-methionine + phosphate + diphosphate [RHEA:21080]

Pathway: S-adenosyl-L-methionine biosynthesis (amino-acid biosynthesis) in Halogranum amylolyticum.
